MapMan bin: Protein homeostasis > proteolysis > protease inhibitor activities > PR6 protease inhibitor
Species: Anthoceros agrestis
Database: MapMan bin assignment (PLAZA 5.0)
Identifier: 19.4.6.4
Parent bin: Protein homeostasis > proteolysis > protease inhibitor activities

Genes assigned to this bin (2):
- AagrBONN_evm.TU.Sc2ySwM_362.2823
- AagrBONN_evm.TU.Sc2ySwM_368.1600
